Glycerophospholipid metabolism in Paramicrobacterium agarici

Class: Membrane lipid metabolism. Proteins placed by automatic annotation (unreviewed entries).

Member: glycerol-3-phosphate dehydrogenase [NAD(P)(+)] (EC 1.1.1.94); glycerol-3-phosphate dehydrogenase (NAD(+)) (EC 1.1.1.8). Genes: gpsA (ATJ78_2522, A0A2A9DZ04)
  sn-glycerol 3-phosphate + NAD(+) = dihydroxyacetone phosphate + NADH + H(+) [RHEA:11092]
  sn-glycerol 3-phosphate + NADP(+) = dihydroxyacetone phosphate + NADPH + H(+) [RHEA:11096]
